Siroheme biosynthesis in Flavobacterium limicola

Class: Porphyrin-containing compound metabolism. Proteins placed by automatic annotation (unreviewed entries).

Sub-pathway: sirohydrochlorin from precorrin-2
Step 1 of 1: precorrin-2 dehydrogenase (EC 1.3.1.76). Genes: BC952_0043 (A0A495S443)
  precorrin-2 + NAD(+) = sirohydrochlorin + NADH + 2 H(+) [RHEA:15613]
